Organism: Paracoccus aestuarii. Proteins placed by automatic annotation (unreviewed entries).

Member: tRNA (guanine(46)-N(7))-methyltransferase (EC 2.1.1.33). Genes: trmB (D3P06_04295, A0A419A0G1)
  guanosine(46) in tRNA + S-adenosyl-L-methionine = N(7)-methylguanosine(46) in tRNA + S-adenosyl-L-homocysteine [RHEA:42708]

Pathway: N(7)-methylguanine-tRNA biosynthesis (trna modification) in Paracoccus aestuarii.
